A KEGG organism pathway
Organism: Kibdelosporangium phytohabitans (Prokaryotes > Bacteria > Actinomycetota > Kibdelosporangium)
Projected from a reference pathway through KEGG orthologs, so not all of it need apply to this organism.

Reaction sequence 1 (genes listed for only part of it)
(1) L-Tyrosine <=> 3-(4-Hydroxyphenyl)pyruvate. L-Tyrosine + 2-Oxoglutarate <=> 3-(4-Hydroxyphenyl)pyruvate + L-Glutamate (R00734, EC 2.6.1.1, 2.6.1.9). Catalysed by aspartate aminotransferase: AOZ06_20945, AOZ06_50065; histidinol-phosphate aminotransferase: AOZ06_01115, AOZ06_07365, AOZ06_39930, AOZ06_43445.
(2) 3-(4-Hydroxyphenyl)pyruvate => Homogentisate. 3-(4-Hydroxyphenyl)pyruvate + Oxygen <=> Homogentisate + CO2 (R02521, EC 1.13.11.27). Catalysed by 4-hydroxyphenylpyruvate dioxygenase: AOZ06_06245.
(3) Homogentisate => 4-Maleylacetoacetate. Homogentisate + Oxygen <=> 4-Maleylacetoacetate (R02519, EC 1.13.11.5). Catalysed by homogentisate 1,2-dioxygenase: AOZ06_00715.
(4) 4-Maleylacetoacetate => 4-Fumarylacetoacetate. Reaction R03181. No gene is listed for this step.
(5) 4-Fumarylacetoacetate => Acetoacetate + Fumarate. Acetoacetate + Fumarate <=> 4-Fumarylacetoacetate + H2O (R01364, EC 3.7.1.2). Catalysed by fumarylacetoacetase: AOZ06_00725.

Reaction sequence 2 (genes listed for only part of it)
(1) L-Tyrosine => 3,4-Dihydroxy-L-phenylalanine. L-Tyrosine + Oxygen <=> 3,4-Dihydroxy-L-phenylalanine + H2O (R00731, EC 1.14.18.1). Catalysed by tyrosinase: AOZ06_01340.
(2) 3,4-Dihydroxy-L-phenylalanine => Dopamine. 3,4-Dihydroxy-L-phenylalanine <=> Dopamine + CO2 (R02080, EC 4.1.1.28). Catalysed by aromatic-L-amino-acid/L-tryptophan decarboxylase: AOZ06_08735, AOZ06_21715, AOZ06_21970.
(3) Dopamine => L-Noradrenaline. Reaction R02535. No gene is listed for this step.
(4) L-Noradrenaline => L-Adrenaline. Reaction R02533. No gene is listed for this step.

Further reactions
* 3,4-Dihydroxyphenylacetate <=> 2-Hydroxy-5-carboxymethylmuconate semialdehyde. 3,4-Dihydroxyphenylacetate + Oxygen <=> 2-Hydroxy-5-carboxymethylmuconate semialdehyde (R03303, EC 1.13.11.15). Catalysed by 3,4-dihydroxyphenylacetate 2,3-dioxygenase: AOZ06_35750.
* 2-Hydroxy-5-carboxymethylmuconate semialdehyde <=> 5-Carboxymethyl-2-hydroxymuconate. 2-Hydroxy-5-carboxymethylmuconate semialdehyde + NAD+ + H2O <=> 5-Carboxymethyl-2-hydroxymuconate + NADH + H+ (R04418, EC 1.2.1.60). Catalysed by 5-carboxymethyl-2-hydroxymuconic-semialdehyde dehydrogenase: AOZ06_21960.
* 5,6-Dihydroxyindole => Indole-5,6-quinone. 2 5,6-Dihydroxyindole + Oxygen <=> 2 Indole-5,6-quinone + 2 H2O (R04884, EC 1.14.18.1). Catalysed by tyrosinase: AOZ06_01340.
* L-Tyrosine => Tyramine. L-Tyrosine <=> Tyramine + CO2 (R00736, EC 4.1.1.28). Catalysed by aromatic-L-amino-acid/L-tryptophan decarboxylase: AOZ06_08735, AOZ06_21715, AOZ06_21970.
* 2,5-Dihydroxybenzoate => Maleylpyruvate. 2,5-Dihydroxybenzoate + Oxygen <=> Maleylpyruvate (R02656, EC 1.13.11.4). Catalysed by gentisate 1,2-dioxygenase: AOZ06_38340.
* Maleylpyruvate <=> 3-Fumarylpyruvate (R03868, EC 5.2.1.4). Catalysed by maleylpyruvate isomerase: AOZ06_31780, AOZ06_38330.
* 3-Fumarylpyruvate => Pyruvate + Fumarate. 3-Fumarylpyruvate + H2O <=> Fumarate + Pyruvate (R01085, EC 3.7.1.20, 3.7.1.5). Catalysed by acylpyruvate hydrolase: AOZ06_38335; fumarylpyruvate hydrolase: AOZ06_38545.
* L-Tyrosine => Dopaquinone. 3,4-Dihydroxy-L-phenylalanine + L-Tyrosine + Oxygen <=> Dopaquinone + 3,4-Dihydroxy-L-phenylalanine + H2O (R02078, EC 1.14.18.1). Catalysed by tyrosinase: AOZ06_01340.
* 2-Hydroxyhepta-2,4-dienedioate => 2,4-Dihydroxyhept-2-enedioate. 2-Hydroxyhepta-2,4-dienedioate + H2O <=> 2,4-Dihydroxyhept-2-enedioate (R06897, EC 4.2.1.-). Catalysed by 2-oxo-hept-3-ene-1,7-dioate hydratase: AOZ06_21950.
* 2,4-Dihydroxyhept-2-enedioate => Succinate semialdehyde. Succinate semialdehyde + Pyruvate <=> 2,4-Dihydroxyhept-2-enedioate (R01647, EC 4.1.2.52). Catalysed by 4-hydroxy-2-oxoheptanedioate aldolase: AOZ06_21945.
* Succinate semialdehyde => Succinate. Succinate semialdehyde + NAD+ + H2O <=> Succinate + NADH + H+ (R00713, EC 1.2.1.16). Catalysed by succinate-semialdehyde dehydrogenase / glutarate-semialdehyde dehydrogenase: AOZ06_09945, gabD2 (AOZ06_29795), AOZ06_30280, AOZ06_32390, gabD2 (AOZ06_47570).
* Succinate semialdehyde => Succinate. Succinate semialdehyde + NADP+ + H2O <=> Succinate + NADPH + H+ (R00714, EC 1.2.1.16, 1.2.1.79). Catalysed by succinate-semialdehyde dehydrogenase / glutarate-semialdehyde dehydrogenase: AOZ06_09945, gabD2, AOZ06_30280, AOZ06_32390.
* 2-Oxohept-3-enedioate => 2,4-Dihydroxyhept-2-enedioate. 2-Oxohept-3-enedioate + H2O <=> 2,4-Dihydroxyhept-2-enedioate (R04132, EC 4.2.1.-). Catalysed by 2-oxo-hept-3-ene-1,7-dioate hydratase: AOZ06_21950.
* 3,4-Dihydroxyphenylethyleneglycol <=> 3,4-Dihydroxymandelaldehyde. 3,4-Dihydroxyphenylethyleneglycol + NAD+ <=> 3,4-Dihydroxymandelaldehyde + NADH + H+ (R04880, EC 1.1.1.1). Catalysed by S-(hydroxymethyl)glutathione dehydrogenase / alcohol dehydrogenase: AOZ06_30240, AOZ06_47525; alcohol dehydrogenase, propanol-preferring: AOZ06_27200.

Compounds on the reference map, across all species
Pyruvate; Succinate; L-Tyrosine; Fumarate; Phenol; Acetoacetate; Succinate semialdehyde; 3,4-Dihydroxy-L-phenylalanine; Tyramine; Hydroquinone; Homogentisate; L-Noradrenaline; 2,5-Dihydroxybenzoate; 4-Hydroxyphenylacetate; L-Adrenaline; 4-Coumarate; Dopaquinone; 4-Maleylacetoacetate; 3,5-Diiodo-L-tyrosine; 4-Fumarylacetoacetate; 3,4-Dihydroxyphenylacetate; 3-(4-Hydroxyphenyl)pyruvate; Maleic acid; L-Dopachrome; Thyroxine; Rosmarinate; Maleylpyruvate; N-Methyltyramine; Triiodothyronine; 3-Fumarylpyruvate; 3-Iodo-L-tyrosine; 2-Oxohept-3-enedioate; 4-Chlorophenylacetate; Dopamine; 4-Hydroxyphenylacetaldehyde; (R)-3-(4-Hydroxyphenyl)lactate; 3,4-Dihydroxyphenylacetaldehyde; 3-(3,4-Dihydroxyphenyl)pyruvate; 5-Carboxy-2-oxohept-3-enedioate; 5,6-Dihydroxyindole-2-carboxylate; 5-Carboxymethyl-2-hydroxymuconate; 3-Amino-3-(4-hydroxyphenyl)propanoate; 2-Hydroxy-5-carboxymethylmuconate semialdehyde; 4-(L-Alanin-3-yl)-2-hydroxy-cis,cis-muconate 6-semialdehyde; 5-(L-Alanin-3-yl)-2-hydroxy-cis,cis-muconate 6-semialdehyde; 4-Hydroxyphenylacetyl-CoA; 2-Hydroxy-3-(4-hydroxyphenyl)propenoate; 3,4-Dihydroxyphenylethyleneglycol; 3,4-Dihydroxymandelaldehyde; 5,6-Dihydroxyindole; Indole-5,6-quinone; 3,4-Dihydroxymandelate; 3-Methoxy-4-hydroxyphenylacetaldehyde; Homovanillate; 3-Methoxy-4-hydroxyphenylglycolaldehyde; 3-Methoxy-4-hydroxymandelate; Gentisate aldehyde; 3-Methoxytyramine; L-Metanephrine; L-Normetanephrine; 3-Hydroxyphenylacetate; 3-Methoxy-4-hydroxyphenylethyleneglycol; 4-Hydroxyphenylacetylglutamic acid; p-Hydroxyphenylacetylglycine; 2-Hydroxyhepta-2,4-dienedioate; 2-Carboxy-2,3-dihydro-5,6-dihydroxyindole; 4-Hydroxyphenylethanol; Salidroside; Stizolobate; Stizolobinate; Hordenine; 2,4-Dihydroxyhept-2-enedioate; 3,4-Dihydroxyphenylpropanoate; Cysteinyldopa; Phaeomelanin; Eumelanin; 5,6-Indolequinone-2-carboxylic acid; (R)-3-(3,4-Dihydroxyphenyl)lactate

This pathway is Tyrosine metabolism - Kibdelosporangium phytohabitans.
KEGG pathway kphy00350
Class: Metabolism > Amino acid metabolism

Related pathways
* Citrate cycle (TCA cycle); Phenylalanine metabolism; Phenylalanine, tyrosine and tryptophan biosynthesis; Pyruvate metabolism; Dioxin degradation; Butanoate metabolism
